Organism: Pampusana beccarii. Proteins placed by automatic annotation (unreviewed entries).

Sub-pathway: GDP-L-fucose from GDP-alpha-D-mannose
Step 1 of 2: GDP-mannose 4,6-dehydratase (EC 4.2.1.47). Genes: Gmds (ALOBEC_R11985, A0A7L4FNV8)
  GDP-alpha-D-mannose = GDP-4-dehydro-alpha-D-rhamnose + H2O [RHEA:23820]
Step 2 of 2: GDP-L-fucose synthase (EC 1.1.1.271). Genes: Tsta3 (ALOBEC_R04631, A0A7L4FKA8)
  GDP-beta-L-fucose + NADP(+) = GDP-4-dehydro-alpha-D-rhamnose + NADPH + H(+) [RHEA:18885]

Pathway: GDP-L-fucose biosynthesis via de novo pathway (nucleotide-sugar biosynthesis) in Pampusana beccarii.
